EMBL GEMs Streptococcus entericus DSM 14446: Murein Recycling
Organism: Streptococcus entericus DSM 14446
3 reactions.
The model file names no subsystems; reactions are grouped by the subsystem or pathway that their identifiers have in BiGG, VMH, KEGG or MetaCyc, so a group may be only a fragment of its pathway.

1. Murein D,D-endopeptidase (murein4px4p) (periplasm) (MDDEP1pp)
   H2O + Two disacharide linked murein units, tetrapeptide corsslinked tetrapeptide (A2pm->D-ala) (middle of chain) → Two linked disacharide tetrapeptide murein units (uncrosslinked, middle of chain)  (periplasm)

2. Murein lytic transglycosylase (murein4p4p) (periplasm) (MLTGY1pp)
   Two linked disacharide tetrapeptide murein units (uncrosslinked, middle of chain) → 2 N-Acetyl-D-glucosamine(anhydrous)N-Acetylmuramyl-tetrapeptide  (periplasm)

3. N-Acetyl-D-glucosamine(anhydrous)N-Acetylmuramyl-tetrapeptide amidase (periplasm) (AGM4PApp)
   N-Acetyl-D-glucosamine(anhydrous)N-Acetylmuramyl-tetrapeptide + H2O → L-alanine-D-glutamate-meso-2,6-diaminoheptanedioate-D-alanine + N-Acetyl-D-glucosamine(anhydrous)N-Acetylmuramic acid  (periplasm)